UMP biosynthesis via de novo pathway in Actinomadura meyerae

Class: Pyrimidine metabolism. Proteins placed by automatic annotation (unreviewed entries).

Sub-pathway: (S)-dihydroorotate from bicarbonate
Step 1 of 3: carbamoyl-phosphate synthase (glutamine-hydrolyzing) (EC 6.3.5.5); glutaminase (EC 3.5.1.2). Genes: carA (SAMN05443665_1001366, A0A239CEB0)
  hydrogencarbonate + L-glutamine + 2 ATP + H2O = carbamoyl phosphate + L-glutamate + 2 ADP + phosphate + 2 H(+) [RHEA:18633]
  L-glutamine + H2O = L-glutamate + NH4(+) [RHEA:15889]
Step 1 of 3: carbamoyl-phosphate synthase (glutamine-hydrolyzing) (EC 6.3.5.5); carbamoyl-phosphate synthase (ammonia) (EC 6.3.4.16). Genes: carB (SAMN05443665_1001367, A0A239CEC3)
  hydrogencarbonate + L-glutamine + 2 ATP + H2O = carbamoyl phosphate + L-glutamate + 2 ADP + phosphate + 2 H(+) [RHEA:18633]
  hydrogencarbonate + NH4(+) + 2 ATP = carbamoyl phosphate + 2 ADP + phosphate + 2 H(+) [RHEA:18029]
Step 2 of 3: aspartate carbamoyltransferase (EC 2.1.3.2). Genes: pyrB (SAMN05443665_1001364, A0A239CF13)
  carbamoyl phosphate + L-aspartate = N-carbamoyl-L-aspartate + phosphate + H(+) [RHEA:20013]
Step 3 of 3: dihydroorotase (EC 3.5.2.3). Genes: pyrC (SAMN05443665_1001365, A0A239CDV4)
  (S)-dihydroorotate + H2O = N-carbamoyl-L-aspartate + H(+) [RHEA:24296]

Sub-pathway: orotate from (S)-dihydroorotate (quinone route)
Step 1 of 1: dihydroorotate dehydrogenase (quinone) (EC 1.3.5.2). Genes: pyrD (SAMN05443665_106240, A0A239P2G5)
  (S)-dihydroorotate + a quinone = orotate + a quinol [RHEA:30187]

Sub-pathway: UMP from orotate
Step 1 of 2: orotate phosphoribosyltransferase (EC 2.4.2.10). Genes: pyrE (SAMN05443665_102863, A0A239MGW0)
  orotidine 5'-phosphate + diphosphate = orotate + 5-phospho-alpha-D-ribose 1-diphosphate [RHEA:10380]
Step 2 of 2: orotidine-5'-phosphate decarboxylase (EC 4.1.1.23). Genes: pyrF (SAMN05443665_1001370, A0A239CDR1)
  orotidine 5'-phosphate + H(+) = UMP + CO2 [RHEA:11596]

Not placed at a step:
Member. Genes: pyrD (SAMN05443665_1001369, A0A239CDS2)
  (S)-dihydroorotate + A = orotate + AH2 [RHEA:18073]
